Fatty acid biosynthesis in Mycobacterium terramassiliense

Class: Lipid metabolism. Proteins placed by automatic annotation (unreviewed entries).

Other members. Genes: MTAB308_707 (A0A2U3N6S8), MTAB308_711 (A0A2U3N6U5), MTAB308_4673 (A0A2U3NI43)
